Pathway: Aminoacyl-tRNA biosynthesis - Methanobrevibacter arboriphilus
KEGG pathway maro00970
Organism: Methanobrevibacter arboriphilus (Prokaryotes > Archaea > Methanobacteriota > Methanobrevibacter)
Genes are placed on KEGG's reference pathway by orthology. The organism may not use every step.
Only part of this genome's gene assignments is listed here.
Class: Genetic Information Processing > Translation

Reactions
- L-Tyrosine => L-Tyrosyl-tRNA(Tyr). ATP + L-Tyrosine + tRNA(Tyr) <=> AMP + Diphosphate + L-Tyrosyl-tRNA(Tyr) (R02918, EC 6.1.1.1). Catalysed by tyrosyl-tRNA synthetase: MarbSA_08320.
- L-Alanine => L-Alanyl-tRNA. ATP + L-Alanine + tRNA(Ala) <=> AMP + Diphosphate + L-Alanyl-tRNA (R03038, EC 6.1.1.7). Catalysed by alanyl-tRNA synthetase: MarbSA_09200.
- L-Arginine => L-Arginyl-tRNA(Arg). ATP + L-Arginine + tRNA(Arg) <=> AMP + Diphosphate + L-Arginyl-tRNA(Arg) (R03646, EC 6.1.1.19). Catalysed by arginyl-tRNA synthetase: MarbSA_11810.
- L-Aspartate => L-Aspartyl-tRNA(Asn). ATP + L-Aspartate + tRNA(Asn) <=> AMP + Diphosphate + L-Aspartyl-tRNA(Asn) (R03647, EC 6.1.1.23). Catalysed by nondiscriminating aspartyl-tRNA synthetase: MarbSA_04470.
- L-Asparaginyl-tRNA(Asn) => L-Aspartyl-tRNA(Asn). L-Asparaginyl-tRNA(Asn) + L-Glutamate + Orthophosphate + ADP <=> L-Aspartyl-tRNA(Asn) + L-Glutamine + ATP + H2O (R04212, EC 6.3.5.6). Catalysed by aspartyl-tRNA(Asn)/glutamyl-tRNA(Gln) amidotransferase subunit A: MarbSA_11280; aspartyl-tRNA(Asn)/glutamyl-tRNA(Gln) amidotransferase subunit B: MarbSA_10230; aspartyl-tRNA(Asn)/glutamyl-tRNA(Gln) amidotransferase subunit C: MarbSA_01620.
- L-Cysteine => L-Cysteinyl-tRNA(Cys). ATP + L-Cysteine + tRNA(Cys) <=> AMP + Diphosphate + L-Cysteinyl-tRNA(Cys) (R03650, EC 6.1.1.16). Catalysed by cysteinyl-tRNA synthetase: MarbSA_01510.
- Glutaminyl-tRNA => L-Glutamyl-tRNA(Gln). Glutaminyl-tRNA + L-Glutamate + Orthophosphate + ADP <=> L-Glutamyl-tRNA(Gln) + L-Glutamine + ATP + H2O (R03905, EC 6.3.5.7). Catalysed by aspartyl-tRNA(Asn)/glutamyl-tRNA(Gln) amidotransferase subunit A: MarbSA_11280; aspartyl-tRNA(Asn)/glutamyl-tRNA(Gln) amidotransferase subunit B: MarbSA_10230; aspartyl-tRNA(Asn)/glutamyl-tRNA(Gln) amidotransferase subunit C: MarbSA_01620; glutamyl-tRNA(Gln) amidotransferase subunit E: MarbSA_03640; glutamyl-tRNA(Gln) amidotransferase subunit D: MarbSA_03650.
- Glycine => Glycyl-tRNA(Gly). ATP + Glycine + tRNA(Gly) <=> AMP + Diphosphate + Glycyl-tRNA(Gly) (R03654, EC 6.1.1.14). Catalysed by glycyl-tRNA synthetase: MarbSA_07600.
- L-Histidine => L-Histidyl-tRNA(His). ATP + L-Histidine + tRNA(His) <=> AMP + Diphosphate + L-Histidyl-tRNA(His) (R03655, EC 6.1.1.21). Catalysed by histidyl-tRNA synthetase: MarbSA_00890.
- L-Isoleucine => L-Isoleucyl-tRNA(Ile). ATP + L-Isoleucine + tRNA(Ile) <=> AMP + Diphosphate + L-Isoleucyl-tRNA(Ile) (R03656, EC 6.1.1.5). Catalysed by isoleucyl-tRNA synthetase: MarbSA_12770.
- L-Leucine => L-Leucyl-tRNA. ATP + L-Leucine + tRNA(Leu) <=> AMP + Diphosphate + L-Leucyl-tRNA (R03657, EC 6.1.1.4). Catalysed by leucyl-tRNA synthetase: MarbSA_11060.
- L-Lysine => L-Lysyl-tRNA. ATP + L-Lysine + tRNA(Lys) <=> AMP + Diphosphate + L-Lysyl-tRNA (R03658, EC 6.1.1.6). Catalysed by lysyl-tRNA synthetase, class I: MarbSA_13440.
- L-Methionine => L-Methionyl-tRNA. ATP + L-Methionine + tRNA(Met) <=> AMP + Diphosphate + L-Methionyl-tRNA (R03659, EC 6.1.1.10). Catalysed by methionyl-tRNA synthetase: MarbSA_04880.
- L-Phenylalanine => L-Phenylalanyl-tRNA(Phe). ATP + L-Phenylalanine + tRNA(Phe) <=> AMP + Diphosphate + L-Phenylalanyl-tRNA(Phe) (R03660, EC 6.1.1.20). Catalysed by phenylalanyl-tRNA synthetase alpha chain: MarbSA_03910; phenylalanyl-tRNA synthetase beta chain: MarbSA_04230.
- L-Proline => L-Prolyl-tRNA(Pro). ATP + L-Proline + tRNA(Pro) <=> AMP + Diphosphate + L-Prolyl-tRNA(Pro) (R03661, EC 6.1.1.15). Catalysed by prolyl-tRNA synthetase: MarbSA_05010.
- L-Serine => L-Seryl-tRNA(Ser). ATP + L-Serine + tRNA(Ser) <=> AMP + Diphosphate + L-Seryl-tRNA(Ser) (R03662, EC 6.1.1.11). Catalysed by seryl-tRNA synthetase: MarbSA_13130, MarbSA_15720.
- L-Threonine => L-Threonyl-tRNA(Thr). ATP + L-Threonine + tRNA(Thr) <=> AMP + Diphosphate + L-Threonyl-tRNA(Thr) (R03663, EC 6.1.1.3). Catalysed by threonyl-tRNA synthetase: MarbSA_11870.
- L-Tryptophan => L-Tryptophanyl-tRNA(Trp). ATP + L-Tryptophan + tRNA(Trp) <=> AMP + Diphosphate + L-Tryptophanyl-tRNA(Trp) (R03664, EC 6.1.1.2). Catalysed by tryptophanyl-tRNA synthetase: MarbSA_20390.
- L-Valine => L-Valyl-tRNA(Val). ATP + L-Valine + tRNA(Val) <=> AMP + Diphosphate + L-Valyl-tRNA(Val) (R03665, EC 6.1.1.9). Catalysed by valyl-tRNA synthetase: MarbSA_04210.
- L-Aspartate => L-Aspartyl-tRNA(Asp). tRNA(Asp) + L-Aspartate + ATP <=> L-Aspartyl-tRNA(Asp) + Diphosphate + AMP (R05577, EC 6.1.1.23). Catalysed by nondiscriminating aspartyl-tRNA synthetase: MarbSA_04470.
- L-Glutamate => L-Glutamyl-tRNA(Glu). tRNA(Glu) + L-Glutamate + ATP <=> L-Glutamyl-tRNA(Glu) + Diphosphate + AMP (R05578, EC 6.1.1.17). Catalysed by glutamyl-tRNA synthetase: MarbSA_05940.
- L-Serine => L-Seryl-tRNA(Sec). ATP + L-Serine + tRNA(Sec) <=> AMP + Diphosphate + L-Seryl-tRNA(Sec) (R08218, EC 6.1.1.11). Catalysed by seryl-tRNA synthetase: MarbSA_13130, MarbSA_15720.
- L-Seryl-tRNA(Sec) => L-Selenocysteinyl-tRNA(Sec). L-Seryl-tRNA(Sec) + Selenophosphoric acid <=> L-Selenocysteinyl-tRNA(Sec) + Orthophosphate (R08219, EC 2.9.1.1). Catalysed by L-seryl-tRNA(Ser) seleniumtransferase: MarbSA_06770.
- O-Phospho-L-serine => O-Phosphoseryl-tRNA(Cys). O-Phospho-L-serine + tRNA(Cys) + ATP <=> O-Phosphoseryl-tRNA(Cys) + Diphosphate + AMP (R08576, EC 6.1.1.27). Catalysed by O-phosphoseryl-tRNA synthetase: MarbSA_11170.
- O-Phosphoseryl-tRNA(Cys) => L-Cysteinyl-tRNA(Cys). O-Phosphoseryl-tRNA(Cys) + Hydrogen sulfide <=> L-Cysteinyl-tRNA(Cys) + Orthophosphate (R08577, EC 2.5.1.73). Catalysed by Sep-tRNA:Cys-tRNA synthetase: MarbSA_16340.

Other genes on the map
- MarbSA_t00230: tRNA-Tyr [K14236]
